Organism: Zea mays
Source: CornCyc table of 20230103 (computationally predicted pathway/genome database)

Reactions in order:
1. ATP + L-methionine + H2O => S-adenosyl-L-methionine + phosphate + diphosphate (EC 2.5.1.6)
   enzyme: methionine adenosyltransferase, encoded by Zm00001eb130870, Zm00001eb332180, Zm00001eb340450, Zm00001eb354640, Zm00001eb417370

Genes (5): Zm00001eb130870, Zm00001eb332180, Zm00001eb340450, Zm00001eb354640, Zm00001eb417370

The pathway described above is: S-adenosyl-L-methionine biosynthesis

Identifier: SAM-PWY
Synonyms: S-adenosylmethionine biosynthesis
Pathway class: S-adenosyl-L-methionine Biosynthesis
Part of: L-methionine salvage cycle I (bacteria and plants); L-methionine salvage cycle II (plants)
Linked pathways: L-methionine -> L-methionine biosynthesis I
Evidence in the reference record: experimental

Summary (from the reference record of this pathway):
The biosynthesis of S-adenosylmethionine (SAM), an important methyl donor, is from methionine. The condensation of methionine and ATP results in a positively charged and thus active sulfonium ion in SAM, and consequently the bounded methyl group can be easily transferred to methyl acceptors.
